AMP biosynthesis via salvage pathway in Deinobacterium chartae

Class: Purine metabolism. Proteins placed by automatic annotation (unreviewed entries).

Sub-pathway: AMP from ADP
Step 1 of 1: adenylate kinase (EC 2.7.4.3). Genes: adk (HNR42_003631, A0A841I2W4)
  AMP + ATP = 2 ADP [RHEA:12973]
